Proline degradation in Thermanaeromonas toyohensis ToBE

Genome GCF_900176005.1 (Clostridia); 1 of 2 orthologous groups present.

- AdhE, Succinate-semialdehyde dehydrogenase (COG1012; EC 1.2.1.16): B9A14_RS01810 (WP_084663453.1, 473 aa)
  (1) succinate semialdehyde + NADP(+) + H2O = succinate + NADPH + 2 H(+). (2) succinate semialdehyde + NAD(+) + H2O = succinate + NADH + 2 H(+)
Not found in this genome: PutA (COG0506)
